Pathway: Nicotinate and nicotinamide metabolism - Rahnella sikkimica
KEGG pathway rox00760
Organism: Rahnella sikkimica (Prokaryotes > Bacteria > Enterobacteria > Rahnella)
Projected from a reference pathway through KEGG orthologs, so not all of it need apply to this organism.
Class: Metabolism > Metabolism of cofactors and vitamins

NAD biosynthesis, aspartate => quinolinate => NAD (module M00115, complete in this genome):
1) L-Aspartate => Iminoaspartate. L-Aspartate + Oxygen <=> Iminoaspartate + Hydrogen peroxide (R00481, EC 1.4.3.16). Catalysed by L-aspartate oxidase: BV494_12270.
2) Iminoaspartate => Quinolinate. Quinolinate + 2 H2O + Orthophosphate <=> Iminoaspartate + Glycerone phosphate (R04292, EC 2.5.1.72). Catalysed by quinolinate synthase: BV494_10755.
3) Quinolinate => Nicotinate D-ribonucleotide. Nicotinate D-ribonucleotide + Diphosphate + CO2 <=> Quinolinate + 5-Phospho-alpha-D-ribose 1-diphosphate (R03348, EC 2.4.2.19). Catalysed by nicotinate-nucleotide pyrophosphorylase (carboxylating): BV494_13345.
4) Nicotinate D-ribonucleotide <=> Deamino-NAD+. ATP + Nicotinate D-ribonucleotide <=> Diphosphate + Deamino-NAD+ (R03005, EC 2.7.7.1, 2.7.7.18). Catalysed by nicotinate-nucleotide adenylyltransferase: BV494_11155; HTH-type transcriptional regulator, transcriptional repressor of NAD biosynthesis genes: BV494_13850.
5) Deamino-NAD+ => NAD+. ATP + Deamino-NAD+ + Ammonia <=> AMP + Diphosphate + NAD+ (R00189, EC 6.3.1.5). Catalysed by NAD+ synthase: BV494_04930.

Further reactions:
- Succinate semialdehyde => Succinate. Succinate semialdehyde + NAD+ + H2O <=> Succinate + NADH + H+ (R00713, EC 1.2.1.16, 1.2.1.24). Catalysed by succinate-semialdehyde dehydrogenase / glutarate-semialdehyde dehydrogenase: BV494_10320, gabD (BV494_23610); succinate-semialdehyde dehydrogenase: BV494_23530.
- Succinate semialdehyde => Succinate. Succinate semialdehyde + NADP+ + H2O <=> Succinate + NADPH + H+ (R00714, EC 1.2.1.16, 1.2.1.79). Catalysed by succinate-semialdehyde dehydrogenase / glutarate-semialdehyde dehydrogenase: BV494_10320, gabD; succinate-semialdehyde dehydrogenase: BV494_23530.
- Nicotinate D-ribonucleotide <=> Nicotinate. Nicotinate D-ribonucleotide + Diphosphate + ADP + Orthophosphate <=> Nicotinate + 5-Phospho-alpha-D-ribose 1-diphosphate + ATP + H2O + H+ (R01724, EC 6.3.4.21). Catalysed by nicotinate phosphoribosyltransferase: BV494_02780.
- Nicotinate D-ribonucleotide => Nicotinate D-ribonucleoside. Nicotinate D-ribonucleotide + H2O <=> Nicotinate D-ribonucleoside + Orthophosphate (R03346, EC 3.1.3.5). Catalysed by 5'-nucleotidase: BV494_11045; 5'/3'-nucleotidase: BV494_20265.
- Nicotinate D-ribonucleoside <=> Nicotinate. Nicotinate D-ribonucleoside + Orthophosphate <=> Nicotinate + alpha-D-Ribose 1-phosphate + H+ (R02295, EC 2.4.2.1). Catalysed by purine-nucleoside phosphorylase: BV494_02330; purine-nucleoside phosphorylase: BV494_13870.
- Deamino-NAD+ => Nicotinate D-ribonucleotide. Deamino-NAD+ + H2O <=> AMP + Nicotinate D-ribonucleotide (R03004, EC 3.6.1.22, 3.6.1.9). Catalysed by NAD+ diphosphatase: nudC (BV494_18400); nucleoside triphosphate diphosphatase: BV494_20170.
- Nicotinamide => Nicotinate. Nicotinamide + H2O <=> Nicotinate + Ammonia (R01268, EC 3.5.1.19). Catalysed by nicotinamidase/pyrazinamidase: BV494_04990.
- NAD+ => Nicotinamide D-ribonucleotide. NAD+ + H2O <=> AMP + Nicotinamide D-ribonucleotide (R00103, EC 3.6.1.22, 3.6.1.9). Catalysed by NAD+ diphosphatase: nudC; nucleoside triphosphate diphosphatase: BV494_20170.
- Nicotinamide D-ribonucleotide <=> NAD+. ATP + Nicotinamide D-ribonucleotide <=> Diphosphate + NAD+ (R00137, EC 2.7.7.1, 2.7.7.18). Catalysed by nicotinate-nucleotide adenylyltransferase: BV494_11155; HTH-type transcriptional regulator, transcriptional repressor of NAD biosynthesis genes: BV494_13850.
- NAD+ => NADP+. ATP + NAD+ <=> ADP + NADP+ (R00104, EC 2.7.1.23). Catalysed by NAD+ kinase: ppnK (BV494_12300).
- NAD+ <=> NADP+. NADPH + NAD+ <=> NADP+ + NADH (R00112, EC 1.6.1.1). Catalysed by NAD(P) transhydrogenase: BV494_17535.
- NAD+ => Nicotinamide. NAD+ + Histone N6-acetyl-L-lysine + H2O <=> Nicotinamide + Histone-L-lysine + O-Acetyl-ADP-ribose + H+ (R10633, EC 2.3.1.286). Catalysed by NAD-dependent protein deacetylase/lipoamidase: BV494_09590.
- NAD+ => Nicotinamide. NAD+ + Protein N6-acetyl-L-lysine + H2O <=> Nicotinamide + Protein lysine + O-Acetyl-ADP-ribose + H+ (R10634, EC 2.3.1.286). Catalysed by NAD-dependent protein deacetylase/lipoamidase: BV494_09590.
- NAD+ <=> NADP+. NADPH + NAD+ + H+ <=> NADP+ + NADH + H+ (R13176, EC 7.1.1.1). Catalysed by proton-translocating NAD(P)+ transhydrogenase subunit alpha: BV494_05705; proton-translocating NAD(P)+ transhydrogenase subunit beta: BV494_05710.
- Nicotinamide D-ribonucleotide => Nicotinate D-ribonucleotide. Nicotinamide D-ribonucleotide + H2O <=> Nicotinate D-ribonucleotide + Ammonia (R02322, EC 3.5.1.42). Catalysed by nicotinamide-nucleotide amidase: BV494_20295.
- Nicotinamide D-ribonucleotide => Nicotinamide-beta-riboside. Nicotinamide D-ribonucleotide + H2O <=> Nicotinamide-beta-riboside + Orthophosphate (R02323, EC 3.1.3.5). Catalysed by 5'-nucleotidase: BV494_11045; 5'/3'-nucleotidase: BV494_20265.
- Nicotinamide-beta-riboside <=> Nicotinamide. Nicotinamide-beta-riboside + Orthophosphate <=> Nicotinamide + alpha-D-Ribose 1-phosphate (R02294, EC 2.4.2.1). Catalysed by purine-nucleoside phosphorylase: BV494_02330; purine-nucleoside phosphorylase: BV494_13870.
- Nicotinamide-beta-riboside => Nicotinamide D-ribonucleotide. ATP + Nicotinamide-beta-riboside <=> ADP + Nicotinamide D-ribonucleotide (R02324, EC 2.7.1.22). Catalysed by HTH-type transcriptional regulator, transcriptional repressor of NAD biosynthesis genes: BV494_13850.

Modules complete in this genome:
- NAD biosynthesis, aspartate => quinolinate => NAD (M00115)
